LPS lipid A biosynthesis in Dethiobacter alkaliphilus AHT 1

Class: Bacterial outer membrane biogenesis. Proteins placed by automatic annotation (unreviewed entries).

Member: glucosamine-1-phosphate N-acetyltransferase (EC 2.3.1.157); UDP-N-acetylglucosamine diphosphorylase (EC 2.7.7.23). Genes: glmU (DealDRAFT_2587, C0GJC8)
  alpha-D-glucosamine 1-phosphate + acetyl-CoA = N-acetyl-alpha-D-glucosamine 1-phosphate + CoA + H(+) [RHEA:13725]
  N-acetyl-alpha-D-glucosamine 1-phosphate + UTP + H(+) = UDP-N-acetyl-alpha-D-glucosamine + diphosphate [RHEA:13509]
